EMBL GEMs Selenihalanaerobacter shriftii ATCC BAA 73, a genome-scale metabolic model of Selenihalanaerobacter shriftii ATCC BAA 73: subsystems with one or two reactions
The model file names no subsystems; reactions are grouped by the subsystem or pathway that their identifiers have in BiGG, VMH, KEGG or MetaCyc, so a group may be only a fragment of its pathway.

Urea cycle and metabolism of amino groups
1. 4-Aminobutyraldehyde:NAD+ oxidoreductase (4ABUTD), EC 1.2.1.3
   4-Aminobutanal + H2O + NADP+ → 4-Aminobutanoate + 2 H+ + NADPH  (cytosol)

Tyrosine metabolism
1. 4 carboxy 2 hydroxymuconate 6 semialdehyde dehydrogenase (4C2HM6SADH), EC 1.2.1.60
   H2O + NAD+ + 2-Hydroxy-5-carboxymethylmuconate-Semialdehyde → 2 H+ + NADH + 5-Carboxymethyl-2-hydroxymuconate  (cytosol)
2. 2-hydroxyhepta-2,4-diene-1,7-dioate isomerase (HHDDI)
   2-Hydroxyhepta-2-4-dienedioate ⇌ 2-Oxohept-3-ene-1,7-dioate  (cytosol)
   Genes: WP_078808998.1

Propanoate metabolism
1. Acetyl-CoA synthase (propionate) (ACS2), EC 6.2.1.17
   ATP + CoA + Propionate (n-C3:0) → AMP + Propanoyl-CoA + Diphosphate  (cytosol)
2. Propionyl-CoA carboxylase (PPCOAC), EC 6.4.1.3
   ATP + Bicarbonate + Propanoyl-CoA → ADP + H+ + (S)-Methylmalonyl-CoA + Phosphate  (cytosol)
   Genes: WP_078808921.1 or (WP_078808918.1 and WP_078808921.1)

Nucleotides
1. Adenylate kinase (d form) (ADKd)
   DAMP + DATP ⇌ 2 DADP  (cytosol)
   Genes: WP_078810861.1
2. Sulfate adenylyltransferase (SADT), EC 2.7.7.4
   ATP + H+ + Sulfate → Adenosine 5'-phosphosulfate + Diphosphate  (cytosol)
   Genes: WP_078808960.1 and WP_078810241.1

Thiamine metabolism
1. 4 amino 5 hydroxymethyl 2 methylpyrimidine synthetase (AHMMPS)
   5-amino-1-(5-phospho-D-ribosyl)imidazole + 2 H+ → 4-Amino-5-hydroxymethyl-2-methylpyrimidine + Glycolaldehyde + Phosphate  (cytosol)
   Genes: WP_078809040.1 or WP_078809041.1

Glycerolipid metabolism
1. Alcohol dehydrogenase  glycerol  NADP (ALCD19y), EC 1.1.1.72
   D-Glyceraldehyde + H+ + NADPH → Glycerol + NADP+  (cytosol)
   Genes: WP_078808625.1
2. Dihydroxyacetone kinase (DHAK), EC 2.7.1.29
   ATP + Dihydroxyacetone → ADP + Dihydroxyacetone phosphate + H+  (cytosol)
   Genes: WP_078809268.1

Tryptophan metabolism
1. Aldehyde dehydrogenase (indole-3-acetaldehyde, NAD) (ALDD20x), EC 1.2.1.3
   H2O + NAD+ + Indole 3 acetaldehyde → 2 H+ + NADH + Indole 3 acetate  (cytosol)
2. Tryptophan transaminase (TRPTA), EC 2.6.1.27
   2-Oxoglutarate + L-Tryptophan ⇌ L-Glutamate + Indolepyruvate  (cytosol)
   Genes: WP_078809209.1 or WP_078809550.1 or WP_078810880.1

Purine metabolism
1. Allantoin transport in via proton symport (ALLTNt2r)
   Allantoin [extracellular space] + H+ [extracellular space] ⇌ Allantoin [cytosol] + H+ [cytosol]
2. Nucleoside diphosphate kinase  ATPIDP (NDPK9), EC 2.7.4.6
   ATP + IDP → ADP + ITP  (cytosol)
   Genes: WP_078808695.1

Urea cycle/amino group metabolism
1. Arginase (ARGN), EC 3.5.3.1
   L-Arginine + H2O → Ornithine + Urea  (cytosol)
   Genes: WP_078810877.1

Alanine, aspartate and glutamate metabolism
1. Aspartate 4-decarboxylase (ASP4DC), EC 4.1.1.12
   L-Aspartate + H+ → L-Alanine + CO2  (cytosol)
   Genes: WP_078810545.1
2. Serine-pyruvate aminotransferase (SPTc), EC 2.6.1.51
   Pyruvate + L-Serine ⇌ L-Alanine + Hydroxypyruvate  (cytosol)
   Genes: WP_078808583.1 or WP_078811045.1

Alternate Carbon and Nitrogen source, Amines and Polyamines Metabolism
1. Betaine-aldehyde dehydrogenase (BETALDHy), EC 1.2.1.8
   Betaine aldehyde + H2O + NADP+ → Glycine betaine + 2 H+ + NADPH  (cytosol)

Other function
1. Choline dehydrogenase  FAD dependent (CHOLD2), EC 1.1.99.1
   Choline + FAD → Betaine aldehyde + FADH2  (cytosol)
   Genes: WP_078809785.1

cyanophycin metabolism
1. Cyanophycinase (CYPHYC)
   2 H2O + Cyanophycin (multi-Larginyl-poli [L--aspartic acid]) polimer (n+2) → L-Arginine + L-Aspartate + Cyanophycin (multi-Larginyl-poli [L--aspartic acid]) polimer (n)  (cytosol)
   Genes: WP_078810171.1
2. Cyanophycin sinthetase (CYPHYS)
   L-Arginine + L-Aspartate + 2 ATP + Cyanophycin (multi-Larginyl-poli [L--aspartic acid]) polimer (n) → 2 ADP + 2 H+ + 2 Phosphate + Cyanophycin (multi-Larginyl-poli [L--aspartic acid]) polimer (n+2)  (cytosol)
   Genes: WP_078810170.1

Pyrimidine metabolism
1. DCMP deaminase (DCMPDA), EC 3.5.4.12
   DCMP + H+ + H2O ⇌ DUMP + Ammonium  (cytosol)
   Genes: WP_078809471.1
2. Pyrimidine-nucleoside phosphorylase (cytosine) (PYNP1), EC 2.4.2.2
   Cytosine + Alpha-D-Ribose 1-phosphate → Cytidine + Phosphate  (cytosol)
   Genes: WP_078809825.1

Secondary transporters
1. 2-dehydro-3-deoxy-D-gluconate transport via proton symport, reversible (DDGLCNt2r)
   2-Dehydro-3-deoxy-D-gluconate [extracellular space] + H+ [extracellular space] ⇌ 2-Dehydro-3-deoxy-D-gluconate [cytosol] + H+ [cytosol]
   Genes: WP_078810633.1

Folate biosynthesis
1. Dihydroneopterin aldolase (DHNPA_1)
   Dihydroneopterin → Glycolaldehyde + 2 Amino 4 hydroxy 6 hydroxymethyl 7 8 dihydropteridine  (cytosol)
   Genes: WP_078810492.1
2. Dihydropteroate synthase (DHPS)
   4-Aminobenzoate + 2 Amino 4 hydroxy 6 hydroxymethyl 7 8 dihydropteridine → Dihydropteroate + H2O  (cytosol)
   Genes: WP_078810507.1

Polyprenyl Metabolism
1. Decaprenyl synthase (DPPS), EC 2.5.1.91
   Farnesyl diphosphate + 7 Isopentenyl diphosphate → 7 Diphosphate + All trans Decaprenyl diphosphate  (cytosol)
   Genes: WP_078809925.1
2. Undecaprenyl-diphosphate synthase (UDPDPS)
   Isopentenyl diphosphate + All trans Decaprenyl diphosphate → Diphosphate + Undecaprenyl diphosphate  (cytosol)
   Genes: WP_078809925.1

Fatty Acid Degradation
1. Fatty acid  CoA ligase  tetradecanoate (FACOAL140)
   ATP + CoA + Tetradecanoate (n-C14:0) → AMP + Diphosphate + Tetradecanoyl-CoA (n-C14:0CoA)  (cytosol)
   Genes: WP_078808842.1 or WP_078809332.1

Fatty Acid Metabolism
1. Fatty acid oxidation (octadecanoate) (FAO3)
   ATP + 9 CoA + 8 FAD + 8 H2O + 8 NAD+ + Octadecanoate (n-C18:0) → 9 Acetyl-CoA + AMP + 8 FADH2 + 8 H+ + 8 NADH + Diphosphate  (cytosol)

Fructose and mannose metabolism
1. D Fructose 1 phosphate D glyceraldehyde 3 phosphate lyase (FBA2), EC 4.1.2.13
   D-Fructose 1-phosphate ⇌ Dihydroxyacetone phosphate + D-Glyceraldehyde  (cytosol)
   Genes: WP_078809485.1
2. Mannose 1 phosphate guanylyltransferase (MAN1PT), EC 2.7.7.13
   GTP + H+ + D-Mannose 1-phosphate → GDP-D-mannose + Diphosphate  (cytosol)
   Genes: WP_078809278.1 or WP_078809326.1

Methane metabolism
1. Formate dehydrogenase (FDH), EC 1.2.1.2
   Formate + NAD+ → CO2 + NADH  (cytosol)
   Genes: WP_078810345.1 and WP_078810602.1

Metal Respiration
1. Fe (III) Reductase: G sulfurreducens (FERCYT)
   Fe3+ + Outer Membrane Cytochrome c reduced (high potential) → Fe2+ + Outer Membrane Cytochrome c type oxidized (high potential)  (extracellular space)
   Genes: WP_078809526.1

Carbohydrates and related molecules
1. FORAMD, EC 3.5.1.49
   H2O + Formamide → Formate + Ammonium  (cytosol)
2. Methyl cis aconitase (MCA)
   2-Methylcitrate ⇌ Methylisocitrate  (cytosol)

Galactose metabolism
1. Galactose 1 phosphate uridylyltransferase (GALT), EC 2.7.7.64
   Alpha-D-Galactose 1-phosphate + H+ + UTP ⇌ Diphosphate + UDPgalactose  (cytosol)

Glycine, serine and threonine metabolism
1. Glycine-cleavage complex (GCCa), EC 1.4.4.2
   Glycine + H+ + Lipoylprotein → CO2 + S Aminomethyldihydrolipoylprotein  (cytosol)
   Genes: WP_078808595.1 and WP_078808599.1 and WP_078808600.1 and WP_078808601.1

One carbon pool by folate
1. Glycine cleavage complex (GCCb), EC 2.1.2.10
   5,6,7,8-Tetrahydrofolate + S Aminomethyldihydrolipoylprotein → 5,10-Methylenetetrahydrofolate + Ammonium + Dihydrolipolprotein  (cytosol)
   Genes: WP_078808602.1

Glyoxylate Metabolism
1. Glycerate kinase (GLYCK), EC 2.7.1.31
   ATP + (R)-Glycerate → 3-Phospho-D-glycerate + ADP + H+  (cytosol)
   Genes: WP_078809079.1

Glyoxylate and dicarboxylate metabolism
1. Glycolate oxidase (GLYCTO1), EC 1.1.3.15
   Glycolate + O2 → Glyoxylate + Hydrogen peroxide  (cytosol)
   Genes: WP_078811052.1
2. Serine-glyoxilate aminotransferase (SPT_syn), EC 2.6.1.45
   Glyoxylate + L-Serine ⇌ Glycine + Hydroxypyruvate  (cytosol)
   Genes: WP_078811045.1

Calvin cycle/Pentose phosphate pathway
1. Glyoxalase I; Ni-dependent (GLYOX_1), EC 4.4.1.5
   (R)-S-Lactoylglutathione ⇌ Reduced glutathione + Methylglyoxal  (cytosol)
   Genes: WP_078810404.1

Nitrite metabolism
1. Hydroxylamine reductase (HAMR), EC 1.7.99.1
   2 H+ + NADH + Hydroxylamine → H2O + NAD+ + Ammonium  (cytosol)
   Genes: WP_078809543.1

Central Metabolism
1. Isobutyryl-CoA mutase (IBTMr), EC 5.4.99.13
   Butanoyl-CoA ⇌ Isobutyryl-CoA  (cytosol)
2. Pyruvate,phosphate dikinase. (PPDK), EC 2.7.9.1
   ATP + Phosphate + Pyruvate → AMP + H+ + Phosphoenolpyruvate + Diphosphate  (cytosol)
   Genes: WP_078810093.1

Citrate cycle (TCA cycle)
1. Isocitrate dehydrogenase (NAD) (ICDHx), EC 1.1.1.41
   Isocitrate + NAD+ ⇌ 2-Oxoglutarate + CO2 + NADH  (cytosol)
   Genes: WP_078809011.1

Starch and sucrose metabolism
1. Alpha glucosidase (MALT), EC 3.2.1.20
   H2O + Maltose → 2 D-Glucose  (cytosol)
   Genes: WP_078809092.1

Nicotinate and nicotinamide metabolism
1. NAPRTase (NAPRT), EC 2.4.2.11
   H+ + Nicotinate + 5-Phospho-alpha-D-ribose 1-diphosphate → Nicotinate D-ribonucleotide + Diphosphate  (cytosol)
   Genes: WP_078809285.1

Biomass and maintenance functions
1. Nucleoside-triphosphatase (ATP) (NTP1), EC 3.6.4.9
   ATP + H2O → ADP + H+ + Phosphate  (cytosol)
   Genes: WP_078808668.1 or WP_078810795.1 or WP_078811184.1
2. ATP maintenance requirement (ATPM), EC 3.6.1.15, 3.6.1.3, 3.6.1.5
   ATP + H2O → ADP + H+ + Phosphate  (cytosol)
   Genes: none (spontaneous)

Nitrate Reduction Pathway
1. Nitrite Reductase (hydroxylamine forming) (NTRIR5)
   5 H+ + Nitrite + 2 Ferredoxin (reduced form 4:2) → H2O + 2 Ferredoxin (oxidized form 4:2) + Hydroxylamine  (cytosol)
   Genes: WP_078809696.1 and WP_078809697.1 and WP_078809698.1

Aromatic Acid Breakdown
1. Phenylacetic acid transport via outer membrane porin (PACt1)
   Phenylacetic acid [extracellular space] ⇌ Phenylacetic acid [periplasm]

TCA cycle
1. Pyruvate carboxylase (PC), EC 6.4.1.1
   ATP + Bicarbonate + Pyruvate → ADP + H+ + Oxaloacetate + Phosphate  (cytosol)
   Genes: WP_078809071.1 or (WP_078810453.1 and WP_078810454.1)

Nucleotides and nucleic acids
1. Phosphoribosylformylglycinamidine synthase (PRFGS_1), EC 6.3.5.3
   ATP + N2-Formyl-N1-(5-phospho-D-ribosyl)glycinamide + L-Glutamine + H2O → ADP + 2-(Formamido)-N1-(5-phospho-D-ribosyl)acetamidine + L-Glutamate + 2 H+ + Phosphate  (cytosol)
   Genes: WP_078810331.1 and WP_078810332.1 and WP_078810353.1
2. Phosphoribosylaminoimidazole synthetase (PRAIS_1), EC 6.3.3.1
   ATP + 2-(Formamido)-N1-(5-phospho-D-ribosyl)acetamidine → ADP + 5-amino-1-(5-phospho-D-ribosyl)imidazole + H+ + Phosphate  (cytosol)
   Genes: WP_078810334.1

Raffinose Metabolism
1. Raffinose hydrolyzing enzyme (RAFH), EC 3.2.1.26
   H2O + Raffinose → D-Fructose + Melibiose  (cytosol)
   Genes: WP_078809102.1

Glycogen and sucrose metabolism
1. Sucrose phosphate synthase (SPS), EC 2.4.1.14
   D-Fructose 6-phosphate + UDPglucose → H+ + Sucrose 6-phosphate + UDP  (cytosol)

Oxidoreduction of electron transfer metabolites
1. Succinyl-coA reductase (NADPH) (SSCOARy), EC 1.2.1.76
   H+ + NADPH + Succinyl-CoA ⇌ CoA + NADP+ + Succinic semialdehyde  (cytosol)

SUCC transport
1. Succinate transport via ABC system (SUCCabc)
   ATP [cytosol] + H2O [cytosol] + Succinate [extracellular space] → ADP [cytosol] + H+ [cytosol] + Phosphate [cytosol] + Succinate [cytosol]
   Genes: WP_078811171.1

SUC transport
1. Sucrose transport in via ABC transport (SUCRabc)
   ATP [cytosol] + H2O [cytosol] + Sucrose [extracellular space] → ADP [cytosol] + H+ [cytosol] + Phosphate [cytosol] + Sucrose [cytosol]

Cofactor and Prosthetic Group Metabolism
1. Hydrogen peroxide reductase (thioredoxin) (THIORDXi), EC 1.11.1.16
   Hydrogen peroxide + Reduced thioredoxin → 2 H2O + Oxidized thioredoxin  (cytosol)
   Genes: WP_078809730.1 and WP_078811221.1

Glycine, serine, alanine, and threonine metabolism
1. L-allo-Threonine Aldolase (THRA2i), EC 4.1.2.5
   L-Allo-threonine → Acetaldehyde + Glycine  (cytosol)
   Genes: WP_078810484.1
2. Threonine aldolase (THRAi), EC 4.1.2.5
   L-Threonine → Acetaldehyde + Glycine  (cytosol)
   Genes: WP_078810484.1 or WP_078810651.1

Aminosugar metabolism
1. UDP-N-acetyl-D-glucosamine 2-epimerase (Hydrolysis) (UAG2EMA), EC 5.1.3.7
   H2O + UDP-N-acetyl-D-glucosamine → N-Acetyl-D-mannosamine + H+ + UDP  (cytosol)
   Genes: WP_078809338.1 or WP_078809470.1 or WP_078811160.1